L-phenylalanine degradation in Arenibacter palladensis

Class: Amino-acid degradation. Proteins placed by automatic annotation (unreviewed entries).

Other members. Genes: SAMN03080594_11067 (A0A1M5G1W9)
